Organism: Bacillus methanolicus PB1. Proteins placed by automatic annotation (unreviewed entries).

Sub-pathway: prephenate from chorismate
Step 1 of 1: chorismate mutase (EC 5.4.99.5). Genes: PB1_14004 (I3DWQ6)
  chorismate = prephenate [RHEA:13897]

Pathway: prephenate biosynthesis (metabolic intermediate biosynthesis) in Bacillus methanolicus PB1.
